# RNA biosynthesis > organelle machinery > RNA polymerase activities > plastid-encoded RNA polymerase (PEP) complex > regulatory co-factor components > component TAC17

Organism: Zea mays
Source: MapMan bin assignment (MapMan store resource 537)

Genes assigned to this bin (1):
- LOC103627865 (P-loop guanosine triphosphatase YjiA)

Identifier: 15.6.1.2.3.6
Parent bin: RNA biosynthesis > organelle machinery > RNA polymerase activities > plastid-encoded RNA polymerase (PEP) complex > regulatory co-factor components
